Proteasomal Pup-dependent pathway in Bifidobacterium callimiconis

Class: Protein degradation. Proteins placed by automatic annotation (unreviewed entries).

Other members. Genes: pafA (D2E23_0553, A0A430FGH4), D2E23_0554 (A0A430FGK0)
